# 30174.t000331 targets

Organism: Ricinus communis
Source: PlantRegMap
Method: promoter scan with the factor's binding motif, no further support

Genes with the motif in their promoter (899):
27394.t000008, 27394.t000010, 27394.t000011, 27394.t000012, 27428.t000001, 27436.t000003, 27451.t000012, 27471.t000016, 27504.t000019, 27524.t000012, 27524.t000015, 27543.t000006, 27553.t000007, 27561.t000006, 27561.t000008, 27561.t000009, 27561.t000013, 27571.t000003, 27571.t000004, 27574.t000012, 27585.t000007, 27632.t000004, 27637.t000002, 27651.t000003, 27713.t000001,
27715.t000004, 27747.t000007, 27749.t000002, 27749.t000017, 27751.t000010, 27757.t000001, 27758.t000002, 27758.t000010, 27777.t000015, 27789.t000004, 27798.t000026, 27798.t000031, 27798.t000034, 27798.t000035, 27811.t000005, 27828.t000005, 27894.t000013, 27905.t000004, 27917.t000001, 27934.t000005, 27936.t000003, 27965.t000004, 27985.t000016, 27985.t000044, 28000.t000002,
28007.t000001, 28060.t000001, 28067.t000002, 28076.t000006, 28094.t000007, 28152.t000045, 28166.t000004, 28166.t000023, 28166.t000025, 28176.t000010, 28192.t000005, 28192.t000008, 28226.t000005, 28226.t000023, 28226.t000032, 28226.t000054, 28246.t000001, 28256.t000011, 28266.t000005, 28281.t000007, 28320.t000009, 28320.t000034, 28327.t000006, 28327.t000023, 28348.t000004,
28353.t000001, 28353.t000004, 28359.t000002, 28402.t000001, 28408.t000007, 28429.t000002, 28460.t000001, 28470.t000004, 28525.t000002, 28525.t000004, 28535.t000003, 28546.t000003, 28563.t000004, 28563.t000005, 28580.t000002, 28582.t000001, 28583.t000002, 28606.t000001, 28606.t000004, 28609.t000008, 28616.t000008, 28623.t000003, 28629.t000003, 28629.t000027, 28644.t000003,
28644.t000011, 28644.t000015, 28644.t000020, 28644.t000023, 28650.t000003, 28655.t000001, 28657.t000010, 28657.t000016, 28657.t000021, 28659.t000006, 28660.t000009, 28664.t000001, 28677.t000002, 28694.t000021, 28708.t000014, 28717.t000003, 28748.t000001, 28752.t000012, 28752.t000014, 28761.t000001, 28802.t000004, 28806.t000004, 28822.t000001, 28827.t000001, 28842.t000043,
28872.t000010, 28883.t000033, 28966.t000013, 29005.t000002, 29005.t000016, 29010.t000008, 29070.t000006, 29092.t000005, 29092.t000017, 29158.t000005, 29172.t000007, 29172.t000011, 29195.t000001, 29200.t000003, 29216.t000011, 29263.t000003, 29333.t000005, 29333.t000008, 29333.t000019, 29333.t000042, 29333.t000049, 29333.t000050, 29381.t000001, 29428.t000002, 29428.t000019,
29475.t000004, 29496.t000009, 29506.t000002, 29506.t000013, 29579.t000006, 29584.t000007, 29585.t000010, 29585.t000018, 29586.t000030, 29588.t000020, 29588.t000029, 29589.t000069, 29589.t000071, 29596.t000035, 29598.t000004, 29598.t000021, 29599.t000006, 29600.t000025, 29603.t000030, 29603.t000032, 29609.t000012, 29610.t000001, 29613.t000012, 29615.t000010, 29618.t000004,
29620.t000014, 29620.t000022, 29625.t000029, 29625.t000038, 29629.t000009, 29629.t000087, 29629.t000088, 29629.t000089, 29631.t000045, 29631.t000046, 29633.t000024, 29634.t000093, 29634.t000095, 29634.t000110, 29638.t000015, 29638.t000025, 29640.t000004, 29640.t000017, 29642.t000010, 29646.t000009, 29647.t000015, 29647.t000019, 29647.t000056, 29647.t000057, 29647.t000058,
29647.t000107, 29648.t000043, 29648.t000076, 29648.t000084, 29648.t000093, 29648.t000110, 29651.t000001, 29654.t000013, 29656.t000031, 29660.t000012, 29660.t000031, 29661.t000022, 29662.t000017, 29666.t000002, 29666.t000010, 29669.t000006, 29669.t000049, 29673.t000006, 29673.t000024, 29673.t000041, 29676.t000008, 29676.t000025, 29676.t000066, 29676.t000071, 29680.t000036,
29680.t000073, 29681.t000064, 29683.t000011, 29685.t000002, 29685.t000021, 29686.t000008, 29686.t000032, 29687.t000030, 29687.t000039, 29689.t000002, 29691.t000005, 29693.t000060, 29693.t000107, 29693.t000108, 29701.t000005, 29703.t000029, 29703.t000035, 29703.t000048, 29703.t000049, 29705.t000032, 29706.t000001, 29706.t000047, 29709.t000006, 29709.t000012, 29709.t000046,
29709.t000047, 29711.t000003, 29713.t000008, 29717.t000011, 29722.t000001, 29723.t000002, 29724.t000007, 29724.t000031, 29724.t000038, 29726.t000002, 29726.t000023, 29726.t000035, 29726.t000111, 29726.t000120, 29726.t000140, 29726.t000141, 29726.t000163, 29726.t000164, 29726.t000167, 29726.t000193, 29726.t000216, 29727.t000019, 29728.t000005, 29728.t000009, 29728.t000013,
29729.t000001, 29729.t000007, 29729.t000045, 29729.t000049, 29729.t000058, 29733.t000003, 29736.t000004, 29736.t000019, 29736.t000029, 29736.t000037, 29736.t000048, 29736.t000100, 29737.t000032, 29739.t000014, 29739.t000063, 29739.t000092, 29739.t000119, 29739.t000127, 29739.t000134, 29739.t000162, 29739.t000166, 29739.t000180, 29739.t000181, 29740.t000009, 29742.t000069,
29742.t000074, 29743.t000003, 29745.t000014, 29747.t000002, 29747.t000019, 29748.t000010, 29751.t000018, 29751.t000049, 29751.t000066, 29753.t000002, 29758.t000010, 29760.t000007, 29762.t000019, 29762.t000030, 29765.t000008, 29766.t000007, 29767.t000002, 29772.t000001, 29780.t000011, 29780.t000018, 29780.t000046, 29780.t000068, 29784.t000006, 29790.t000007, 29790.t000038,
29792.t000013, 29792.t000015, 29792.t000017, 29792.t000034, 29794.t000007, 29794.t000010, 29794.t000032, 29794.t000122, 29794.t000144, 29797.t000007, 29801.t000031, 29801.t000124, 29801.t000126, 29804.t000008, 29804.t000022, 29805.t000085, 29807.t000030, 29808.t000005, 29810.t000002, 29813.t000003, 29813.t000057, 29814.t000029, 29814.t000033, 29815.t000005, 29815.t000024,
29816.t000002, 29816.t000019, 29818.t000005, 29822.t000015, 29822.t000089, 29822.t000116, 29822.t000131, 29822.t000147, 29822.t000164, 29822.t000180, 29823.t000002, 29825.t000021, 29826.t000015, 29826.t000016, 29827.t000010, 29827.t000073, 29827.t000074, 29827.t000132, 29827.t000146, 29827.t000147, 29827.t000154, 29829.t000001, 29830.t000063, 29832.t000004, 29832.t000016,
29835.t000005, 29836.t000023, 29836.t000036, 29838.t000023, 29838.t000025, 29838.t000060, 29839.t000009, 29840.t000011, 29840.t000022, 29841.t000003, 29841.t000020, 29841.t000034, 29841.t000037, 29841.t000077, 29841.t000092, 29841.t000107, 29841.t000112, 29841.t000124, 29841.t000186, 29841.t000187, 29842.t000049, 29842.t000053, 29842.t000069, 29842.t000077, 29842.t000184,
29842.t000201, 29842.t000212, 29844.t000003, 29844.t000073, 29844.t000092, 29844.t000098, 29844.t000118, 29844.t000160, 29844.t000184, 29844.t000196, 29844.t000211, 29847.t000006, 29847.t000007, 29848.t000008, 29848.t000064, 29848.t000079, 29848.t000115, 29848.t000183, 29848.t000197, 29848.t000206, 29848.t000216, 29848.t000234, 29851.t000035, 29851.t000040, 29851.t000063,
29851.t000092, 29851.t000093, 29851.t000124, 29852.t000029, 29852.t000035, 29852.t000046, 29853.t000004, 29854.t000028, 29863.t000004, 29863.t000012, 29863.t000015, 29863.t000028, 29864.t000049, 29864.t000060, 29864.t000066, 29864.t000078, 29866.t000014, 29869.t000037, 29869.t000058, 29873.t000004, 29876.t000013, 29877.t000007, 29883.t000042, 29883.t000073, 29883.t000083,
29885.t000006, 29885.t000007, 29889.t000030, 29889.t000041, 29889.t000078, 29889.t000082, 29889.t000109, 29889.t000159, 29889.t000185, 29895.t000012, 29896.t000001, 29900.t000026, 29900.t000047, 29900.t000062, 29901.t000009, 29904.t000026, 29904.t000053, 29904.t000068, 29904.t000072, 29904.t000092, 29904.t000099, 29904.t000100, 29904.t000123, 29904.t000141, 29904.t000143,
29904.t000144, 29905.t000008, 29905.t000017, 29908.t000037, 29908.t000145, 29908.t000225, 29908.t000295, 29908.t000322, 29910.t000001, 29910.t000032, 29910.t000043, 29912.t000016, 29912.t000028, 29912.t000077, 29912.t000116, 29912.t000123, 29912.t000167, 29912.t000206, 29912.t000311, 29916.t000001, 29917.t000018, 29917.t000067, 29917.t000069, 29917.t000085, 29921.t000001,
29923.t000037, 29923.t000054, 29924.t000005, 29927.t000028, 29927.t000030, 29927.t000038, 29929.t000009, 29929.t000031, 29929.t000046, 29929.t000055, 29929.t000075, 29929.t000085, 29929.t000086, 29929.t000091, 29929.t000125, 29929.t000134, 29929.t000295, 29932.t000015, 29933.t000007, 29933.t000009, 29933.t000019, 29933.t000039, 29933.t000073, 29933.t000080, 29938.t000025,
29939.t000026, 29941.t000003, 29942.t000019, 29943.t000009, 29948.t000003, 29948.t000010, 29950.t000011, 29950.t000022, 29950.t000032, 29950.t000040, 29950.t000041, 29953.t000005, 29953.t000015, 29953.t000020, 29955.t000010, 29957.t000008, 29957.t000010, 29970.t000025, 29970.t000041, 29970.t000046, 29970.t000056, 29973.t000025, 29976.t000024, 29982.t000007, 29983.t000034,
29983.t000092, 29983.t000134, 29983.t000138, 29986.t000014, 29990.t000019, 29991.t000004, 29991.t000011, 29991.t000020, 29991.t000024, 29992.t000025, 29994.t000008, 30000.t000002, 30003.t000001, 30005.t000007, 30005.t000021, 30005.t000034, 30005.t000048, 30006.t000002, 30010.t000025, 30010.t000034, 30010.t000035, 30018.t000010, 30024.t000003, 30024.t000053, 30024.t000066,
30025.t000009, 30025.t000011, 30026.t000043, 30026.t000044, 30026.t000075, 30027.t000040, 30032.t000006, 30032.t000014, 30039.t000009, 30042.t000012, 30045.t000002, 30054.t000040, 30055.t000013, 30055.t000015, 30055.t000028, 30055.t000029, 30055.t000082, 30055.t000097, 30059.t000017, 30060.t000023, 30061.t000012, 30063.t000005, 30063.t000023, 30063.t000027, 30063.t000049,
30065.t000006, 30065.t000017, 30066.t000030, 30068.t000038, 30068.t000073, 30068.t000100, 30068.t000111, 30068.t000129, 30068.t000143, 30071.t000006, 30072.t000005, 30072.t000056, 30073.t000021, 30073.t000041, 30073.t000112, 30075.t000003, 30075.t000008, 30075.t000044, 30075.t000059, 30076.t000062, 30076.t000073, 30076.t000076, 30076.t000088, 30076.t000104, 30076.t000119,
30076.t000174, 30076.t000191, 30076.t000248, 30077.t000002, 30078.t000014, 30078.t000032, 30078.t000047, 30078.t000070, 30078.t000083, 30078.t000085, 30078.t000122, 30078.t000124, 30078.t000134, 30086.t000005, 30086.t000010, 30089.t000005, 30089.t000024, 30091.t000001, 30091.t000008, 30099.t000008, 30099.t000036, 30099.t000037, 30099.t000069, 30099.t000105, 30101.t000001,
30111.t000001, 30111.t000010, 30111.t000041, 30111.t000042, 30113.t000009, 30113.t000014, 30114.t000004, 30114.t000005, 30115.t000020, 30115.t000043, 30115.t000055, 30115.t000061, 30116.t000003, 30116.t000009, 30116.t000012, 30116.t000022, 30122.t000001, 30125.t000006, 30128.t000003, 30128.t000004, 30128.t000006, 30128.t000042, 30128.t000111, 30128.t000112, 30128.t000139,
30128.t000149, 30128.t000165, 30128.t000183, 30128.t000192, 30128.t000193, 30128.t000228, 30128.t000267, 30128.t000287, 30128.t000344, 30128.t000362, 30128.t000377, 30128.t000465, 30128.t000468, 30129.t000015, 30130.t000013, 30131.t000068, 30131.t000101, 30131.t000130, 30131.t000140, 30131.t000225, 30131.t000246, 30131.t000273, 30131.t000354, 30131.t000359, 30131.t000360,
30131.t000367, 30131.t000423, 30131.t000428, 30131.t000429, 30133.t000002, 30136.t000003, 30136.t000019, 30136.t000028, 30136.t000048, 30137.t000001, 30138.t000002, 30138.t000004, 30138.t000010, 30138.t000049, 30138.t000100, 30138.t000118, 30138.t000151, 30138.t000162, 30138.t000229, 30146.t000035, 30146.t000058, 30146.t000059, 30146.t000074, 30146.t000078, 30146.t000084,
30146.t000098, 30146.t000115, 30146.t000130, 30146.t000181, 30146.t000193, 30146.t000202, 30147.t000014, 30147.t000015, 30147.t000019, 30147.t000042, 30147.t000090, 30147.t000093, 30147.t000096, 30147.t000098, 30147.t000124, 30147.t000139, 30147.t000144, 30147.t000151, 30147.t000184, 30147.t000190, 30147.t000242, 30147.t000331, 30147.t000362, 30147.t000441, 30147.t000454,
30147.t000467, 30147.t000468, 30147.t000474, 30147.t000508, 30147.t000538, 30147.t000563, 30147.t000577, 30147.t000593, 30147.t000629, 30147.t000703, 30147.t000739, 30147.t000768, 30147.t000786, 30148.t000018, 30148.t000051, 30148.t000067, 30150.t000010, 30150.t000024, 30152.t000007, 30152.t000058, 30153.t000005, 30154.t000012, 30156.t000060, 30162.t000034, 30169.t000036,
30169.t000051, 30169.t000067, 30169.t000071, 30169.t000074, 30169.t000120, 30169.t000187, 30169.t000238, 30169.t000298, 30169.t000323, 30169.t000363, 30169.t000364, 30169.t000365, 30169.t000385, 30169.t000413, 30169.t000414, 30170.t000032, 30170.t000039, 30170.t000119, 30170.t000127, 30170.t000154, 30170.t000157, 30170.t000166, 30170.t000194, 30170.t000218, 30170.t000280,
30170.t000290, 30170.t000321, 30170.t000323, 30170.t000330, 30170.t000358, 30170.t000386, 30170.t000426, 30170.t000484, 30170.t000486, 30170.t000496, 30170.t000506, 30170.t000510, 30170.t000521, 30170.t000537, 30170.t000542, 30170.t000561, 30170.t000580, 30170.t000601, 30170.t000650, 30170.t000657, 30170.t000704, 30170.t000719, 30170.t000727, 30174.t000008, 30174.t000035,
30174.t000064, 30174.t000065, 30174.t000122, 30174.t000130, 30174.t000144, 30174.t000148, 30174.t000230, 30174.t000252, 30174.t000273, 30174.t000281, 30174.t000365, 30174.t000487, 30174.t000515, 30174.t000516, 30174.t000551, 30178.t000042, 30180.t000021, 30183.t000017, 30185.t000028, 30189.t000035, 30189.t000045, 30190.t000022, 30190.t000027, 30190.t000056, 30190.t000096,
30190.t000098, 30190.t000315, 30190.t000316, 30190.t000333, 30190.t000457, 30190.t000475, 30190.t000503, 30190.t000563, 30192.t000016, 30199.t000003, 30204.t000014, 30204.t000037, 30204.t000039, 30204.t000068, 30204.t000084, 30204.t000086, 30205.t000027, 30205.t000049, 30206.t000002, 30221.t000002, 30223.t000001, 30225.t000026, 30225.t000045, 30226.t000047, 30226.t000062,
30226.t000071, 30332.t000003, 30983.t000001, 32263.t000001, 32263.t000002, 32531.t000001, 33106.t000001, 35700.t000001, 35700.t000002, 43540.t000004, 44124.t000001, 50514.t000002, 50537.t000001, 51641.t00001, 55678.t000001, 55768.t000001, 56072.t000001, 56072.t000002, 56962.t000002, 58956.t000001, 60395.t000001, 60395.t000002, 60638.t00004, 60639.t00002
